Breast cancer - Phyllostomus discolor (pale spear-nosed bat)
KEGG pathway pdic05224
Organism: Phyllostomus discolor (pale spear-nosed bat) (Eukaryotes > Animals > Mammals > Chiroptera)
The steps and any description are KEGG's general ones. This genome's genes are matched to them by orthology.
Class: Human Diseases > Cancer: specific types

Interactions and regulation (reference wiring, genes placed by orthology)
Estradiol-17beta binds the complex of NCOA1/NCOA3 + FOS/JUN/SP1 + ESR1/ESR2.
ESR1/ESR2 induces expression of CCND1 and MYC.
Estradiol-17beta binds ESR1/ESR2.
Progesterone binds PGR.
Estradiol-17beta binds the complex of NCOA1/NCOA3 + ESR1/ESR2.
Progesterone binds the complex of PGR + NCOA1/NCOA3.
FGF1 group (FGF1, FGF2, FGF7, FGF5, FGF8, FGF3, FGF4, FGF10, FGF22, FGF17, FGF16, FGF20, FGF18, FGF6, FGF9, FGF19, FGF21, FGF23) activates FGFR1.
FGFR1 activates SHC1 group (SHC1, SHC2, SHC3, SHC4) and PIK3CA group (PIK3CA, PIK3CD, PIK3CB, PIK3R3, PIK3R1, PIK3R2).
SHC1 group activates GRB2.
GRB2 activates SOS2/SOS1.
SOS2/SOS1 activates HRAS/KRAS/NRAS.
HRAS/KRAS/NRAS activates ARAF/BRAF/RAF1.
ARAF/BRAF/RAF1 activates MAP2K1/MAP2K2 by phosphorylation.
MAP2K1/MAP2K2 activates MAPK3/MAPK1 by phosphorylation.
PIK3CA group activates Phosphatidylinositol-3,4,5-trisphosphate.
Phosphatidylinositol-3,4,5-trisphosphate activates AKT1/AKT2/AKT3.
AKT1/AKT2/AKT3 indirectly activates MTOR.
MTOR activates RPS6KB2/RPS6KB1.
ERBB2 activates SHC1 group and PIK3CA group.
PTEN inhibits Phosphatidylinositol-3,4,5-trisphosphate by dephosphorylation.
PGR induces expression of WNT1/WNT4 and TNFSF11.
IGF1 activates IGF1R.
IGF1R activates SHC1 group and PIK3CA group.
EGF activates EGFR.
EGFR activates SHC1 group and PIK3CA group.
TP53 has lost its interaction with CDKN1A, GADD45A/GADD45B/GADD45G, BAX, BAK1, DDB2 and POLK.
The complex of CDK4/CDK6 + CCND1 phosphorylates RB1.
RB1 dissociates from E2F1/E2F2/E2F3.
JAG1/JAG2 activates NOTCH1 group (NOTCH1, NOTCH2, NOTCH3, NOTCH4).
NOTCH1 group induces expression of ERBB2, HES1, HEY2/HEYL/HEY1 and FLT4.
HES1 induces expression of CCND1, CDKN1A, MYC, NFKB2 and ERBB2.
HEY2/HEYL/HEY1 induces expression of CCND1, CDKN1A, MYC, NFKB2 and ERBB2.
KIT activates SHC1 group and PIK3CA group.
DLL1/DLL4/DLL3 activates NOTCH1 group.
WNT2B group (WNT2B, WNT2, WNT3, WNT3A, WNT4, WNT5A, WNT5B, WNT6, WNT7A, WNT7B, WNT8B, WNT8A, WNT9B, WNT9A, WNT10A, WNT10B, WNT11, WNT16, WNT1) activates the complex of LRP5/LRP6 + FZD7 group (FZD7, FZD1, FZD2, FZD3, FZD4, FZD8, FZD5, FZD6, FZD10, FZD9).
FZD7 group activates DVL3/DVL1/DVL2.
DVL3/DVL1/DVL2 inhibits GSK3B.
GSK3B inhibits CTNNB1 by phosphorylation.
GSK3B binds AXIN1/AXIN2.
AXIN1/AXIN2 binds APC/APC2.
CTNNB1 binds CSNK1A1/114505513 [CSNK1A].
CTNNB1 activates TCF7 group (TCF7, TCF7L1, TCF7L2, LEF1).
TCF7 group induces expression of MYC and CCND1.
FRAT1/FRAT2 binds DVL3/DVL1/DVL2.

Genes
WNT2B (114488825): protein Wnt-2b [K00182]
WNT2 (114508226): protein Wnt-2 [K00182]
WNT3 (114502706): proto-oncogene Wnt-3 [K00312]
WNT3A (114515231): protein Wnt-3a [K00312]
WNT4 (114496757): protein Wnt-4 [K00408]
WNT5A (114501285): protein Wnt-5a isoform X1 [K00444]
WNT5B (114513012): protein Wnt-5b isoform X1 [K00444]
WNT6 (114494424): protein Wnt-6 isoform X1 [K00445]
WNT7A (114490486): protein Wnt-7a isoform X1 [K00572]
WNT7B (114513331): protein Wnt-7b isoform X1 [K00572]
WNT8B (114498019): protein Wnt-8b [K00714]
WNT8A (114510401): protein Wnt-8a [K00714]
PIK3CA (114490993): LOW QUALITY PROTEIN: phosphatidylinositol 4,5-bisphosphate 3-kinase catalytic subunit alpha isoform [K00922; EC 2.7.1.153]
PIK3CD (114497407): phosphatidylinositol 4,5-bisphosphate 3-kinase catalytic subunit delta isoform isoform X1 [K00922; EC 2.7.1.153]
PIK3CB (114501452): phosphatidylinositol 4,5-bisphosphate 3-kinase catalytic subunit beta isoform isoform X1 [K00922; EC 2.7.1.153]
WNT9B (114503816): protein Wnt-9b [K01064]
WNT9A (114515244): protein Wnt-9a isoform X1 [K01064]
PTEN (114497080): phosphatidylinositol 3,4,5-trisphosphate 3-phosphatase and dual-specificity protein phosphatase PTEN [K01110; EC 3.1.3.16, 3.1.3.48, 3.1.3.67]
WNT10A (114495160): LOW QUALITY PROTEIN: protein Wnt-10a [K01357]
WNT10B (114514165): protein Wnt-10b [K01357]
WNT11 (114499625): protein Wnt-11 [K01384]
WNT16 (114507813): protein Wnt-16 [K01558]
APC (114493533): adenomatous polyposis coli protein isoform X1 [K02085]
APC2 (114502890): adenomatous polyposis coli protein 2 isoform X3 [K02085]
CDK4 (114512697): cyclin-dependent kinase 4 [K02089; EC 2.7.11.22]
CDK6 (114507954): cyclin-dependent kinase 6 [K02091; EC 2.7.11.22]
CTNNB1 (114502148): catenin beta-1 [K02105]
AXIN1 (114496332): axin-1 isoform X2 [K02157]
BAX (114510992): apoptosis regulator BAX isoform X1 [K02159]
FZD2 (114503439): frizzled-2 [K02235]
FZD3 (114503070): frizzled-3 isoform X1 [K02329]
DVL3 (114490455): segment polarity protein dishevelled homolog DVL-3 isoform X3 [K02353]
DVL1 (114497866): segment polarity protein dishevelled homolog DVL-1 isoform X2 [K02353]
DVL2 (114514992): segment polarity protein dishevelled homolog DVL-2 isoform X3 [K02353]
FZD4 (114499235): frizzled-4 [K02354]
FZD8 (114492780): frizzled-8 [K02375]
FZD5 (114495243): frizzled-5 [K02375]
FZD6 (114514729): frizzled-6 [K02376]
FZD7 (114494227): frizzled-7 [K02432]
FZD1 (114507693): frizzled-1 [K02432]
NOTCH1 (114496082): Notch 1 [K02599]
TCF7 (114509934): transcription factor 7 isoform X1 [K02620]
PIK3R3 (114496100): phosphatidylinositol 3-kinase regulatory subunit gamma isoform X1 [K02649]
PIK3R1 (114501063): phosphatidylinositol 3-kinase regulatory subunit alpha isoform X1 [K02649]
PIK3R2 (114502559): phosphatidylinositol 3-kinase regulatory subunit beta [K02649]
HRAS (114499504): GTPase HRas isoform X2 [K02833]
FZD10 (114489789): frizzled-10 [K02842]
FZD9 (114512526): frizzled-9 [K02842]
LRP5 (114498631): LOW QUALITY PROTEIN: low-density lipoprotein receptor-related protein 5 [K03068]
LRP6 (114513733): low-density lipoprotein receptor-related protein 6 [K03068]
FRAT1 (114495951): proto-oncogene FRAT1 [K03069]
GSK3B (114490568): glycogen synthase kinase-3 beta isoform X1 [K03083; EC 2.7.11.26]
FRAT2 (114497273): GSK-3-binding protein FRAT2 [K03096]
SOS2 (114493440): LOW QUALITY PROTEIN: son of sevenless homolog 2 [K03099]
SOS1 (114499241): son of sevenless homolog 1 isoform X1 [K03099]
WNT1 (114512643): proto-oncogene Wnt-1 [K03209]
POLK (114505934): DNA polymerase kappa isoform X1 [K03511; EC 2.7.7.7]
EGF (114492590): pro-epidermal growth factor isoform X1 [K04357]
FGF7 (114491712): fibroblast growth factor 7 [K04358]
FGF5 (114493120): fibroblast growth factor 5 [K04358]
FGF8 (114496691): fibroblast growth factor 8 isoform X1 [K04358]
FGF3 (114499168): fibroblast growth factor 3 [K04358]
FGF4 (114500857): fibroblast growth factor 4 [K04358]
FGF10 (114501717): fibroblast growth factor 10 [K04358]
FGF22 (114503602): LOW QUALITY PROTEIN: fibroblast growth factor 22 [K04358]
FGF17 (114504014): fibroblast growth factor 17 [K04358]
FGF16 (114505270): fibroblast growth factor 16 [K04358]
FGF20 (114508944): fibroblast growth factor 20 [K04358]
FGF18 (114509809): fibroblast growth factor 18 [K04358]
FGF6 (114512610): fibroblast growth factor 6 [K04358]
FGF9 (114514054): fibroblast growth factor 9 [K04358]
EGFR (114507607): epidermal growth factor receptor [K04361; EC 2.7.10.1]
FGFR1 (114508370): fibroblast growth factor receptor 1 isoform X5 [K04362; EC 2.7.10.1]
GRB2 (114503433): growth factor receptor-bound protein 2 [K04364]
BRAF (114507230): serine/threonine-protein kinase B-raf isoform X2 [K04365; EC 2.7.11.1]
RAF1 (114501905): RAF proto-oncogene serine/threonine-protein kinase [K04366; EC 2.7.11.1]
MAP2K1 (114491735): dual specificity mitogen-activated protein kinase kinase 1 isoform X1 [K04368; EC 2.7.12.2]
MAP2K2 (114503388): dual specificity mitogen-activated protein kinase kinase 2 [K04369; EC 2.7.12.2]
MAPK3 (114496946): mitogen-activated protein kinase 3 [K04371; EC 2.7.11.24]
MAPK1 (114510156): mitogen-activated protein kinase 1 [K04371; EC 2.7.11.24]
MYC (114514698): myc proto-oncogene protein [K04377]
FOS (114493153): proto-oncogene c-Fos [K04379]
AXIN2 (114502601): axin-2 [K04385]
GADD45A (114497596): growth arrest and DNA damage-inducible protein GADD45 alpha [K04402]
GADD45B (114504094): growth arrest and DNA damage-inducible protein GADD45 beta [K04402]
GADD45G (114512579): growth arrest and DNA damage-inducible protein GADD45 gamma [K04402]
JUN (114496428): transcription factor AP-1 [K04448]
TP53 (114515376): cellular tumor antigen p53 isoform X1 [K04451]
AKT1 (114492688): RAC-alpha serine/threonine-protein kinase [K04456; EC 2.7.11.1]
AKT2 (114510957): RAC-beta serine/threonine-protein kinase [K04456; EC 2.7.11.1]
AKT3 (114512350): RAC-gamma serine/threonine-protein kinase [K04456; EC 2.7.11.1]
NFKB2 (114496439): nuclear factor NF-kappa-B p100 subunit isoform X4 [K04469]
TCF7L1 (114499663): transcription factor 7-like 1 [K04490]
TCF7L2 (114496676): transcription factor 7-like 2 isoform X12 [K04491]
LEF1 (114492280): lymphoid enhancer-binding factor 1 isoform X1 [K04492]
CCND1 (114500683): G1/S-specific cyclin-D1 [K04503]
SP1 (114513239): transcription factor Sp1 [K04684]
RPS6KB2 (114499422): ribosomal protein S6 kinase beta-2 [K04688; EC 2.7.11.1]
RPS6KB1 (114502684): ribosomal protein S6 kinase beta-1 isoform X1 [K04688; EC 2.7.11.1]
ERBB2 (114502459): receptor tyrosine-protein kinase erbB-2 isoform X1 [K05083; EC 2.7.10.1]
IGF1R (114488551): insulin-like growth factor 1 receptor isoform X2 [K05087; EC 2.7.10.1]
KIT (114491666): mast/stem cell growth factor receptor Kit isoform X1 [K05091; EC 2.7.10.1]
FLT4 (114509396): vascular endothelial growth factor receptor 3 isoform X1 [K05097; EC 2.7.10.1]
IGF1 (114513472): insulin-like growth factor I isoform X1 [K05459]
TNFSF11 (114508772): tumor necrosis factor ligand superfamily member 11 [K05473]
DLL1 (114490074): delta-like protein 1 [K06051]
DLL4 (114493174): delta-like protein 4 [K06051]
DLL3 (114511339): delta-like protein 3 [K06051]
JAG1 (114506205): LOW QUALITY PROTEIN: protein jagged-1 [K06052]
HES1 (114490866): transcription factor HES-1 [K06054]
SHC1 (114488773): SHC-transforming protein 1 isoform X2 [K06279]
RB1 (114508470): LOW QUALITY PROTEIN: retinoblastoma-associated protein [K06618]
E2F3 (114496340): transcription factor E2F3 isoform X1 [K06620]
CDKN1A (114494317): cyclin-dependent kinase inhibitor 1 [K06625]
MTOR (114496034): serine/threonine-protein kinase mTOR [K07203; EC 2.7.11.1]
KRAS (114512682): GTPase KRas isoform X1 [K07827]
NRAS (114489186): GTPase NRas [K07828]
ESR1 (114494656): estrogen receptor [K08550]
ESR2 (114492760): estrogen receptor beta [K08551]
PGR (114499975): progesterone receptor [K08556]
BRCA2 (114513136): breast cancer 2 susceptibility protein [K08775]
ARAF (114504860): serine/threonine-protein kinase A-Raf isoform X1 [K08845; EC 2.7.11.1]
114505513: casein kinase I-like [K08957; EC 2.7.11.1]
CSNK1A1 (114509574): casein kinase I isoform X1 [K08957; EC 2.7.11.1]
HEY2 (114495663): hairy/enhancer-of-split related with YRPW motif protein 2 isoform X1 [K09091]
HEYL (114497317): hairy/enhancer-of-split related with YRPW motif-like protein isoform X1 [K09091]
HEY1 (114502092): hairy/enhancer-of-split related with YRPW motif protein 1 [K09091]
NCOA1 (114498497): nuclear receptor coactivator 1 isoform X1 [K09101; EC 2.3.1.48]
E2F2 (114496714): transcription factor E2F2 [K09389]
DDB2 (114499000): DNA damage-binding protein 2 isoform X1 [K10140]
BRCA1 (114502888): breast cancer type 1 susceptibility protein isoform X2 [K10605; EC 2.3.2.27]
NCOA3 (114506822): nuclear receptor coactivator 3 isoform X2 [K11256; EC 2.3.1.48]
BAK1 (114494928): LOW QUALITY PROTEIN: bcl-2 homologous antagonist/killer [K14021]
SHC2 (114504166): SHC-transforming protein 2 [K17447]
SHC3 (114512532): SHC-transforming protein 3 [K17448]
SHC4 (114492960): LOW QUALITY PROTEIN: SHC-transforming protein 4 [K17449]
E2F1 (114506109): transcription factor E2F1 [K17454]
FGF1 (114510422): fibroblast growth factor 1 isoform X1 [K18496]
FGF2 (114502553): fibroblast growth factor 2 [K18497]
NOTCH2 (114488857): neurogenic locus notch homolog protein 2 isoform X1 [K20994]
NOTCH3 (114502481): Notch 3 [K20995]
NOTCH4 (114495474): Notch 4 [K20996]
JAG2 (114493187): jagged-2 [K21635]
FGF23 (114514005): fibroblast growth factor 23 [K22428]
FGF21 (114510830): fibroblast growth factor 21 [K22429]
FGF19 (114499167): fibroblast growth factor 19 [K22603]
